MapMan bin: Redox homeostasis > thiol-based redox regulation > thioredoxin activities
Species: Helianthus annuus
Database: MapMan bin assignment (PLAZA 5.0)
Identifier: 10.4.3
Parent bin: Redox homeostasis > thiol-based redox regulation
Child terms with annotated genes: Redox homeostasis > thiol-based redox regulation > thioredoxin activities > F-type thioredoxin (2); Redox homeostasis > thiol-based redox regulation > thioredoxin activities > plastidial thioredoxin (CDSP32) (1); Redox homeostasis > thiol-based redox regulation > thioredoxin activities > H-type thioredoxin (10); Redox homeostasis > thiol-based redox regulation > thioredoxin activities > O-type thioredoxin (1); Redox homeostasis > thiol-based redox regulation > thioredoxin activities > atypical thioredoxin (ACHT) (4); Redox homeostasis > thiol-based redox regulation > thioredoxin activities > Y-type thioredoxin (1); Redox homeostasis > thiol-based redox regulation > thioredoxin activities > Z-type thioredoxin (1); Redox homeostasis > thiol-based redox regulation > thioredoxin activities > nucleoredoxin (3); Redox homeostasis > thiol-based redox regulation > thioredoxin activities > plastidial thioredoxin (WCRKC) (3)

Redox homeostasis > thiol-based redox regulation > thioredoxin activities > F-type thioredoxin (2):
HanXRQChr08g0220871, HanXRQChr17g0556061

Redox homeostasis > thiol-based redox regulation > thioredoxin activities > plastidial thioredoxin (CDSP32) (1):
- HanXRQChr05g0146641

Redox homeostasis > thiol-based redox regulation > thioredoxin activities > H-type thioredoxin (10):
HanXRQChr03g0092831 HanXRQChr12g0367921 HanXRQChr13g0400971 HanXRQChr11g0345311 HanXRQChr14g0449391 HanXRQChr16g0501431 HanXRQChr09g0269471 HanXRQChr01g0000531 HanXRQChr05g0130751 HanXRQChr16g0530851

Redox homeostasis > thiol-based redox regulation > thioredoxin activities > O-type thioredoxin (1):
- HanXRQChr09g0258391

Redox homeostasis > thiol-based redox regulation > thioredoxin activities > atypical thioredoxin (ACHT) (4):
HanXRQChr12g0354801 HanXRQChr05g0156071 HanXRQChr13g0397771 HanXRQChr02g0054491

Redox homeostasis > thiol-based redox regulation > thioredoxin activities > Y-type thioredoxin (1):
HanXRQChr11g0320301

Redox homeostasis > thiol-based redox regulation > thioredoxin activities > Z-type thioredoxin (1):
- HanXRQChr11g0341201

Redox homeostasis > thiol-based redox regulation > thioredoxin activities > nucleoredoxin (3):
HanXRQChr08g0223021, HanXRQChr13g0386731, HanXRQChr17g0539661

Redox homeostasis > thiol-based redox regulation > thioredoxin activities > plastidial thioredoxin (WCRKC) (3):
HanXRQChr01g0010601, HanXRQChr09g0246861, HanXRQChr13g0390541
